Organism: Triticum aestivum
Source: MapMan bin assignment (PLAZA 5.0)

Genes assigned to this bin (9):
LOC123182192 LOC123103361 LOC123135149 LOC123058129 LOC123064105 LOC123141492 LOC123111559 LOC123120851 LOC123182730

MapMan bin: DNA damage response > base excision repair (BER) > bifunctional DNA glycosylase/lyase (ROS1)
Identifier: 14.5.4
Parent bin: DNA damage response > base excision repair (BER)
